Chromatin organisation > post-translational histone modification > histone lysine methylation > JmjC group histone demethylase activities > histone demethylase (PKDM11)
Oryza sativa Kitaake, MapMan bin assignment (PLAZA 5.0)

Identifier: 12.3.3.8.7
Parent bin: Chromatin organisation > post-translational histone modification > histone lysine methylation > JmjC group histone demethylase activities

Genes assigned to this bin (1):
- OsKitaake01g202400
